Polypeptide chain elongation in Thermoanaerobacter wiegelii Rt8.B1

Class: Protein biosynthesis. Proteins placed by automatic annotation (unreviewed entries).

Other members. Genes: efp (Thewi_1230, G2MV97)
